A KEGG organism pathway
Organism: Eurytemora carolleeae (Eukaryotes > Animals > other Arthropods > Crustaceans)
Derived from the reference map by orthology, which does not show that the pathway is active here.

Reaction sequence 1
Step 1: Tetrahydrofolate <=> 5,10-Methylenetetrahydrofolate. 5,10-Methylenetetrahydrofolate + Glycine + H2O <=> Tetrahydrofolate + L-Serine (R00945, EC 2.1.2.1). Catalysed by glycine hydroxymethyltransferase: 111703026, Shmt (111705590).
Step 2: 5,10-Methylenetetrahydrofolate <=> 5,10-Methenyltetrahydrofolate. 5,10-Methylenetetrahydrofolate + NADP+ <=> 5,10-Methenyltetrahydrofolate + NADPH (R01220, EC 1.5.1.5). Catalysed by methylenetetrahydrofolate dehydrogenase (NADP+) / methenyltetrahydrofolate cyclohydrolase / formyltetrahydrofolate synthetase: pug (111704632). Alternatively: 5,10-Methylenetetrahydrofolate + NAD+ <=> 5,10-Methenyltetrahydrofolate + NADH (R01218, EC 1.5.1.15). Catalysed by methylenetetrahydrofolate dehydrogenase(NAD+) / 5,10-methenyltetrahydrofolate cyclohydrolase: Nmdmc (111713874).
Step 3: 5,10-Methenyltetrahydrofolate <=> 10-Formyltetrahydrofolate. 5,10-Methenyltetrahydrofolate + H2O <=> 10-Formyltetrahydrofolate + H+ (R01655, EC 3.5.4.9). Catalysed by methylenetetrahydrofolate dehydrogenase (NADP+) / methenyltetrahydrofolate cyclohydrolase / formyltetrahydrofolate synthetase: pug; methylenetetrahydrofolate dehydrogenase(NAD+) / 5,10-methenyltetrahydrofolate cyclohydrolase: Nmdmc.
Step 4: 10-Formyltetrahydrofolate <=> Tetrahydrofolate. Tetrahydrofolate + Formate + ATP <=> ADP + Orthophosphate + 10-Formyltetrahydrofolate (R00943, EC 6.3.4.3). Catalysed by methylenetetrahydrofolate dehydrogenase (NADP+) / methenyltetrahydrofolate cyclohydrolase / formyltetrahydrofolate synthetase: pug.

Reaction sequence 2
Step 1: Choline => Betaine aldehyde. Choline + Acceptor <=> Betaine aldehyde + Reduced acceptor (R01025, EC 1.1.99.1). Catalysed by choline dehydrogenase: 111702573. Alternatively: Choline + Oxygen + 2 Reduced ferredoxin + 2 H+ <=> Betaine aldehyde + 2 H2O + 2 Oxidized ferredoxin (R07409, EC 1.14.15.7). Catalysed by choline monooxygenase: 111714065.
Step 2: Betaine aldehyde => Betaine. Betaine aldehyde + NAD+ + H2O <=> Betaine + NADH + 2 H+ (R02565, EC 1.2.1.8). Catalysed by aldehyde dehydrogenase family 7 member A1: Aldh7A1 (111717863). Alternatively: Betaine aldehyde + NADP+ + H2O <=> Betaine + NADPH + 2 H+ (R02566, EC 1.2.1.8). Catalysed by aldehyde dehydrogenase family 7 member A1: Aldh7A1.

Reaction sequence 3
Step 1: L-Methionine => S-Adenosyl-L-methionine. Orthophosphate + Diphosphate + S-Adenosyl-L-methionine <=> ATP + L-Methionine + H2O (R00177, EC 2.5.1.6). Catalysed by S-adenosylmethionine synthetase: Sam-S (111696857), 111698373, 111701200.
Step 2: S-Adenosyl-L-methionine => S-Adenosyl-L-homocysteine. S-Adenosyl-L-methionine + DNA cytosine <=> S-Adenosyl-L-homocysteine + 5-Methylcytosine in DNA (R04858, EC 2.1.1.37). Catalysed by DNA (cytosine-5)-methyltransferase 1: 111703921, 111716119.
Step 3: S-Adenosyl-L-homocysteine => L-Homocysteine. S-Adenosyl-L-homocysteine + H2O <=> Adenosine + L-Homocysteine (R00192, EC 3.13.2.1). Catalysed by adenosylhomocysteinase: AhcyL1 (111695247), Ahcy (111707830).
Step 4: L-Serine + L-Homocysteine => L-Cystathionine. L-Serine + L-Homocysteine <=> L-Cystathionine + H2O (R01290, EC 4.2.1.22). Catalysed by cystathionine beta-synthase: 111706267.

Reaction sequence 4
Step 1: Betaine => N,N-Dimethylglycine. Betaine + L-Homocysteine <=> N,N-Dimethylglycine + L-Methionine (R02821, EC 2.1.1.5). Catalysed by betaine-homocysteine S-methyltransferase: 111700817, 111700974, 111708867.
Step 2: N,N-Dimethylglycine => Sarcosine. N,N-Dimethylglycine + Tetrahydrofolate + Electron-transferring flavoprotein <=> Sarcosine + 5,10-Methylenetetrahydrofolate + Reduced electron-transferring flavoprotein (R01565, EC 1.5.8.4). Catalysed by dimethylglycine dehydrogenase: 111708869.
Step 3: Sarcosine => Glycine. Sarcosine + Tetrahydrofolate + Electron-transferring flavoprotein <=> Glycine + 5,10-Methylenetetrahydrofolate + Reduced electron-transferring flavoprotein (R00611, EC 1.5.8.3). Catalysed by sarcosine dehydrogenase: Sardh (111713614).

Further reactions
* L-Cystathionine => L-Cysteine. L-Cystathionine + H2O <=> L-Cysteine + Ammonia + 2-Oxobutanoate (R01001, EC 4.4.1.1). Catalysed by cystathionine gamma-lyase: Cth (111698881).
* 5-Methyltetrahydrofolate <=> Tetrahydrofolate. 5-Methyltetrahydrofolate + L-Homocysteine <=> Tetrahydrofolate + L-Methionine (R00946, EC 2.1.1.13). Catalysed by 5-methyltetrahydrofolate--homocysteine methyltransferase: 111700666.
* Tetrahydrofolate <=> 5,10-Methylenetetrahydrofolate. [Protein]-S8-aminomethyldihydrolipoyllysine + Tetrahydrofolate <=> Dihydrolipoylprotein + 5,10-Methylenetetrahydrofolate + Ammonia (R04125, EC 2.1.2.10). Catalysed by glycine cleavage system T protein (aminomethyltransferase): 111695250.
* 5,10-Methylenetetrahydrofolate => 5-Methyltetrahydrofolate. 5-Methyltetrahydrofolate + NADP+ <=> 5,10-Methylenetetrahydrofolate + NADPH + H+ (R01224, EC 1.5.1.53). Catalysed by methylenetetrahydrofolate reductase (NADPH): 111701357.
* 5,10-Methylenetetrahydrofolate <=> Dihydrofolate. dUMP + 5,10-Methylenetetrahydrofolate <=> Dihydrofolate + dTMP (R02101, EC 2.1.1.45). Catalysed by thymidylate synthase: 111708383.
* Dihydrofolate <=> Tetrahydrofolate. Tetrahydrofolate + NAD+ <=> Dihydrofolate + NADH + H+ (R00936, EC 1.5.1.3). Catalysed by dihydrofolate reductase: 111710163, 111716638.
* Dihydrofolate <=> Tetrahydrofolate. Tetrahydrofolate + NADP+ <=> Dihydrofolate + NADPH + H+ (R00939, EC 1.5.1.3). Catalysed by dihydrofolate reductase: 111710163, 111716638.
* 5,10-Methenyltetrahydrofolate => Folinic acid. Folinic acid <=> 5,10-Methenyltetrahydrofolate + H2O (R02300, EC 2.1.2.10). Catalysed by glycine cleavage system T protein (aminomethyltransferase): 111695250.
* Folinic acid => 5,10-Methenyltetrahydrofolate. ATP + Folinic acid + H+ <=> ADP + Orthophosphate + 5,10-Methenyltetrahydrofolate (R02301, EC 6.3.3.2). Catalysed by 5-formyltetrahydrofolate cyclo-ligase: Mthfs (111703955).
* 5,10-Methenyltetrahydrofolate <=> 5-Formiminotetrahydrofolate. 5-Formiminotetrahydrofolate + H+ <=> 5,10-Methenyltetrahydrofolate + Ammonia (R02302, EC 4.3.1.4). Catalysed by glutamate formiminotransferase / formiminotetrahydrofolate cyclodeaminase: 111710043.
* 5-Formiminotetrahydrofolate <=> Tetrahydrofolate. 5-Formiminotetrahydrofolate + L-Glutamate <=> Tetrahydrofolate + N-Formimino-L-glutamate (R02287, EC 2.1.2.5). Catalysed by glutamate formiminotransferase / formiminotetrahydrofolate cyclodeaminase: 111710043.
* Folinic acid => Tetrahydrofolate. Folinic acid + L-Glutamate <=> Tetrahydrofolate + N-Formyl-L-glutamate (R03189, EC 2.1.2.5). Catalysed by glutamate formiminotransferase / formiminotetrahydrofolate cyclodeaminase: 111710043.
* 10-Formyltetrahydrofolate => Tetrahydrofolate. 10-Formyltetrahydrofolate + NADP+ + H2O <=> Tetrahydrofolate + CO2 + NADPH + H+ (R00941, EC 1.5.1.6). Catalysed by formyltetrahydrofolate dehydrogenase: 111710248.
* Glycine + S-Adenosyl-L-methionine => Sarcosine + S-Adenosyl-L-homocysteine. S-Adenosyl-L-methionine + Glycine <=> S-Adenosyl-L-homocysteine + Sarcosine (R00367, EC 2.1.1.20). Catalysed by glycine N-methyltransferase: 111710249.
* L-Homocysteine => L-Methionine. S-Methyl-L-methionine + L-Homocysteine <=> 2 L-Methionine (R11063, EC 2.1.1.10). Catalysed by homocysteine S-methyltransferase: 111706239.
* Folate => Tetrahydrofolate. Tetrahydrofolate + 2 NAD+ <=> Folate + 2 NADH + 2 H+ (R00937, EC 1.5.1.3). Catalysed by dihydrofolate reductase: 111710163, 111716638.
* Folate => Tetrahydrofolate. Tetrahydrofolate + 2 NADP+ <=> Folate + 2 NADPH + 2 H+ (R00940, EC 1.5.1.3). Catalysed by dihydrofolate reductase: 111710163, 111716638.
* Folate <=> Dihydrofolate. Dihydrofolate + NAD+ <=> Folate + NADH + H+ (R02235, EC 1.5.1.3). Catalysed by dihydrofolate reductase: 111710163, 111716638.
* Folate <=> Dihydrofolate. Dihydrofolate + NADP+ <=> Folate + NADPH + H+ (R02236, EC 1.5.1.3). Catalysed by dihydrofolate reductase: 111710163, 111716638.

Other genes on the map
* 111718164: glycine dehydrogenase (decarboxylating), mitochondrial [K00281; EC 1.4.4.2]
* 111703379: dihydrolipoyl dehydrogenase, mitochondrial [K00382; EC 1.8.1.4]
* 111697949: uncharacterized protein LOC111697949 [K02437]
* 111716819: uncharacterized protein LOC111716819 [K02437]

Name of this pathway: One carbon pool by folate - Eurytemora carolleeae
KEGG pathway eaf00670
Class: Metabolism > Metabolism of cofactors and vitamins

Modules complete in this genome
* Methionine degradation (M00035)
* C1-unit interconversion, eukaryotes (M00141)
* Cysteine biosynthesis, homocysteine + serine => cysteine (M00338)
* Betaine biosynthesis, choline => betaine (M00555)
* Glycine cleavage system (M00621)
* Betaine metabolism, animals, betaine => glycine (M00974)
